Phytoene biosynthesis in Absidia glauca

Class: Carotenoid biosynthesis. Proteins placed by automatic annotation (unreviewed entries).

Sub-pathway: all-trans-phytoene from geranylgeranyl diphosphate
Step 1 of 1: 15-cis-phytoene synthase (EC 2.5.1.32); lycopene beta-cyclase (EC 5.5.1.19). Genes: ABSGL_03802.1 scaffold 4673 (A0A163JBT5)
  2 (2E,6E,10E)-geranylgeranyl diphosphate = 15-cis-phytoene + 2 diphosphate [RHEA:34475]
  all-trans-lycopene = gamma-carotene [RHEA:32219]
  gamma-carotene = all-trans-beta-carotene [RHEA:32239]
Step 1 of 1: 15-cis-phytoene synthase (EC 2.5.1.32); lycopene beta-cyclase (EC 5.5.1.19). Genes: ABSGL_02064.1 scaffold 2596 (A0A163LU61)
  2 (2E,6E,10E)-geranylgeranyl diphosphate = 15-cis-phytoene + 2 diphosphate [RHEA:34475]
  gamma-carotene = all-trans-beta-carotene [RHEA:32239]
  all-trans-lycopene = gamma-carotene [RHEA:32219]
